EMBL GEMs Fluoribacter dumoffii NY 23, a genome-scale metabolic model of Fluoribacter dumoffii NY 23: subsystems with one or two reactions
The model file names no subsystems; reactions are grouped by the subsystem or pathway that their identifiers have in BiGG, VMH, KEGG or MetaCyc, so a group may be only a fragment of its pathway.

- CoA + 3-Oxoadipyl-CoA -> Acetyl-CoA + Succinyl-CoA in the cytosol. 3-oxoadipyl-CoA thiolase (EC 2.3.1.174), encoded by KYQ_RS05335.
Subsystem: Benzoate degradation

- 5-amino-1-(5-phospho-D-ribosyl)imidazole + H2O -> 4-Amino-5-hydroxymethyl-2-methylpyrimidine + Glycolaldehyde + 0.5 O2 + Phosphate in the cytosol. 4 amino 5 hydroxymethyl 2 methylpyrimidine synthetase, no gene assigned.
Subsystem: Coenzymes and prosthetic groups

- L-Alanine + H2O + NAD+ -> H+ + NADH + Ammonium + Pyruvate in the cytosol. L-alanine dehydrogenase (EC 1.4.1.1), encoded by ald.
Subsystem: Amino Acid Metabolism

- Formaldehyde + H2O + NAD+ -> Formate + 2 H+ + NADH in the cytosol. Aldehyde dehydrogenase  formaldehyde  NAD (EC 1.2.1.46), encoded by KYQ_RS09420.
Subsystem: Redox Metabolism

- Allantoin [extracellular space] + H+ [extracellular space] <-> Allantoin [cytosol] + H+ [cytosol]. Allantoin transport in via proton symport, no gene assigned.
Subsystem: Purine metabolism

- Beta-Alanine + Pyruvate <-> L-Alanine + Malonate semialdehyde in the cytosol. B alanine pyruvate aminotransferase (EC 2.6.1.18), no gene assigned.
Subsystem: beta-Alanine metabolism

- ATP [cytosol] + H2O [cytosol] + L-Arginine [extracellular space] -> ADP [cytosol] + L-Arginine [cytosol] + H+ [cytosol] + Phosphate [cytosol]. L-arginine transport via ABC system (EC 3.6.3.21), encoded by KYQ_RS05830 and KYQ_RS05825 and KYQ_RS05820.
Subsystem: ATP-driven transport

- Betaine aldehyde + H2O + NAD+ -> Glycine betaine + 2 H+ + NADH in the cytosol. Betaine-aldehyde dehydrogenase (EC 1.2.1.8), encoded by KYQ_RS06570.
- NAD+ + Dihydrolipoyl carrier protein LarG -> H+ + NADH + Lipoyl carrier protein LarG in the cytosol. Dihydrolipoamide dehydrogenase, no gene assigned.
Subsystem: Glycine, serine and threonine metabolism

- Betaine aldehyde + H2O + NADP+ -> Glycine betaine + 2 H+ + NADPH in the cytosol. Betaine-aldehyde dehydrogenase (EC 1.2.1.8), encoded by KYQ_RS06570.
Subsystem: Alternate Carbon and Nitrogen source, Amines and Polyamines Metabolism

- Choline + NAD+ -> Betaine aldehyde + H+ + NADH in the cytosol. Choline dehydrogenase (EC 1.1.1.1), encoded by KYQ_RS06565.
- L-Alanine + Reduced glutathione -> Cys-Gly + 5 L Glutamyl L alanine in the cytosol. G glutamyltransferase (EC 2.3.2.2), encoded by ggt.
Subsystem: Other Amino Acid Metabolism

- Choline + FAD -> Betaine aldehyde + FADH2 in the cytosol. Choline dehydrogenase  FAD dependent (EC 1.1.99.1), encoded by KYQ_RS06565.
Subsystem: Other function

- CMP + CTP <-> 2 CDP in the cytosol. Adenylate kinase, encoded by adk.
- CTP + DCMP <-> CDP + DCDP in the cytosol. Adenylate kinase, encoded by adk.
Subsystem: Nucleotides

- 2 H2O + Cyanophycin (multi-Larginyl-poli [L--aspartic acid]) polimer (n+2) -> L-Arginine + L-Aspartate + Cyanophycin (multi-Larginyl-poli [L--aspartic acid]) polimer (n) in the cytosol. Cyanophycinase, encoded by KYQ_RS11720.
- L-Arginine + L-Aspartate + 2 ATP + Cyanophycin (multi-Larginyl-poli [L--aspartic acid]) polimer (n) -> 2 ADP + 2 H+ + 2 Phosphate + Cyanophycin (multi-Larginyl-poli [L--aspartic acid]) polimer (n+2) in the cytosol. Cyanophycin sinthetase, encoded by cphA.
Subsystem: cyanophycin metabolism

- GTP + 3 H2O -> Formate + 2 H+ + Diphosphate + 2 5 Diamino 6 hydroxy 4 5 phosphoribosylamino pyrimidine in the cytosol. GTP cyclohydrolase II, encoded by ribA.
- H+ + H2O + 2 5 Diamino 6 hydroxy 4 5 phosphoribosylamino pyrimidine -> 5-Amino-6-(5'-phosphoribosylamino)uracil + Ammonium in the cytosol. Diaminohydroxyphosphoribosylaminopyrimidine deaminase, encoded by ribD.
Subsystem: Riboflavin metabolism

- H+ + NADH + 6,7-Dihydrobiopterin -> NAD+ + Tetrahydrobiopterin in the cytosol. 6,7-dihydropteridine reductase (EC 1.5.1.34), no gene assigned.
Subsystem: Tetrahydrobiopterin

- Farnesyl diphosphate + 7 Isopentenyl diphosphate -> 7 Diphosphate + All trans Decaprenyl diphosphate in the cytosol. Decaprenyl synthase (EC 2.5.1.91), encoded by uppS.
- Isopentenyl diphosphate + All trans Decaprenyl diphosphate -> Diphosphate + Undecaprenyl diphosphate in the cytosol. Undecaprenyl-diphosphate synthase, encoded by uppS or uppS.
Subsystem: Polyprenyl Metabolism

- Formate + NAD+ -> CO2 + NADH in the cytosol. Formate dehydrogenase (EC 1.2.1.2), encoded by KYQ_RS04595.
Subsystem: Methane metabolism

- 2 Fe3+ [extracellular space] + Ubiquinol [cytosol] -> 2 Fe2+ [extracellular space] + 2 H+ [extracellular space] + Ubiquinone [cytosol]. Quinon:iron(III) oxidoreductase, no gene assigned.
- 3 H+ [cytosol] + NADH [cytosol] + Ubiquinone [cytosol] -> NAD+ [cytosol] + 2 H+ [extracellular space] + Ubiquinol [cytosol]. NADH dehydrogenase, encoded by KYQ_RS14365.
Subsystem: Energy Metabolism

- H2O + Formamide -> Formate + Ammonium in the cytosol. FORAMD (EC 3.5.1.49), no gene assigned.
- 2-Methylcitrate <-> Methylisocitrate in the cytosol. Methyl cis aconitase, encoded by KYQ_RS05030.
Subsystem: Carbohydrates and related molecules

- NADP+ + Reduced ferredoxin <-> H+ + NADPH + Oxidized ferredoxin in the cytosol. FRDO (EC 1.18.1.2), encoded by KYQ_RS02725 and KYQ_RS02730.
Subsystem: Respiratory chain

- FAD + Glycerol 3-phosphate -> Dihydroxyacetone phosphate + FADH2 in the cytosol. Glycerol-3-phosphate dehydrogenase (FAD) (EC 1.1.99.5), encoded by glpD.
Subsystem: Central Metabolism

- Glycolate + O2 -> Glyoxylate + Hydrogen peroxide in the cytosol. Glycolate oxidase (EC 1.1.3.15), encoded by KYQ_RS01410.
- Glyoxylate + H2O + O2 -> H+ + Hydrogen peroxide + Oxalate in the cytosol. Glyoxylate dehydrogenase (EC 1.2.3.5), encoded by fni.
Subsystem: Glyoxylate and dicarboxylate metabolism

- D-Glyceraldehyde + H2O + NAD+ -> (R)-Glycerate + 2 H+ + NADH in the cytosol. D-Glyceraldehyde dehydrogenase (EC 1.2.1.3), encoded by KYQ_RS11475.
Subsystem: Glycerolipid metabolism

- ATP + (R)-Glycerate -> 3-Phospho-D-glycerate + ADP + H+ in the cytosol. Glycerate kinase (EC 2.7.1.31), no gene assigned.
Subsystem: Glyoxylate Metabolism

- (R)-S-Lactoylglutathione <-> Reduced glutathione + Methylglyoxal in the cytosol. Glyoxalase I; Ni-dependent (EC 4.4.1.5), encoded by KYQ_RS16865.
Subsystem: Calvin cycle/Pentose phosphate pathway

- 2 Reduced glutathione + Hydrogen peroxide -> Oxidized glutathione + 2 H2O in the cytosol. Glutathione peridoxase (EC 1.11.1.9), encoded by KYQ_RS14740.
- ATP + 2 H2O + 5-Oxoproline -> ADP + L-Glutamate + H+ + Phosphate in the cytosol. 5-Oxoproline amidohydrolase (ATP-hydrolysing) (ir) (EC 3.5.2.9), no gene assigned.
Subsystem: Glutathione metabolism

- Hydroxymethylglutaryl CoA -> Acetoacetate + Acetyl-CoA in the cytosol. Hydroxymethylglutaryl-CoA lyase (EC 4.1.3.4), encoded by KYQ_RS06730.
Subsystem: Terpenoid backbone biosynthesis

- H+ [extracellular space] + Isocitrate [extracellular space] <-> H+ [cytosol] + Isocitrate [cytosol]. Isocitrate transport inout via proton symport, no gene assigned.
Subsystem: ICIT transport

- Acetyl-CoA + 20 H+ + 7 Malonyl-CoA + 14 NADPH -> 7 CO2 + 8 CoA + 6 H2O + Hexadecanoate (n-C16:0) + 14 NADP+ in the cytosol. B-ketoacyl synthetase (palmitate, n-C16:0) (EC 2.3.1.85), encoded by KYQ_RS05590 and KYQ_RS16345.
Subsystem: Fatty acid elongation

- Menaquinol 8 + 2 Pyruvate + Dihydrolipoyl carrier protein LarG <-> 2 D-Lactate + Menaquinone 8 + Lipoyl carrier protein LarG in the cytosol. Lactate dehydrogenase, no gene assigned.
Subsystem: Anaplerotic Pathway

- D-Glucose 6-phosphate -> 1D-myo-Inositol 1-phosphate in the cytosol. Myo Inositol 1 phosphate synthase (EC 5.5.1.4), no gene assigned.
Subsystem: Inositol phosphate metabolism

- CoA + NAD+ + Propanal <-> H+ + NADH + Propanoyl-CoA in the cytosol. Methylmalonate-semialdehyde dehydrogenase (propanol) (EC 1.2.1.87), encoded by KYQ_RS16135.
Subsystem: 1 2 Propanediol Catabolism

- CoA + Malonate semialdehyde + NAD+ -> Acetyl-CoA + CO2 + NADH in the cytosol. Methylmalonate-semialdehyde dehydrogenase (malonic semialdehyde) (EC 1.2.1.27), encoded by KYQ_RS16135.
Subsystem: Inositol Metabolism

- H+ + Nicotinate + 5-Phospho-alpha-D-ribose 1-diphosphate -> Nicotinate D-ribonucleotide + Diphosphate in the cytosol. NAPRTase (EC 2.4.2.11), encoded by KYQ_RS08300.
Subsystem: Nicotinate and nicotinamide metabolism

- H+ + Ammonia <-> Ammonium in the cytosol. Ammomnium proton dissociation, spontaneous (no gene).
Subsystem: Other

- ATP + H2O -> ADP + H+ + Phosphate in the cytosol. Nucleoside-triphosphatase (ATP) (EC 3.6.4.9), encoded by ftsH or rsgA or dnaK.
- ATP + H2O -> ADP + H+ + Phosphate in the cytosol. ATP maintenance requirement (EC 3.6.1.15, 3.6.1.3, 3.6.1.5), spontaneous (no gene).
Subsystem: Biomass and maintenance functions

- Nitrate + Reduced thioredoxin -> H2O + Nitrite + Oxidized thioredoxin in the cytosol. NTRARz, encoded by KYQ_RS00195.
Subsystem: Nitrite metabolism

- H+ + Pyruvate + Lipoamide -> CO2 + S-Acetyldihydrolipoamide in the cytosol. Pyruvate dehydrogenase (lipoamide) (EC 1.2.4.1), encoded by aceE or (KYQ_RS09090 and pdhA).
- CoA + S-Acetyldihydrolipoamide <-> Acetyl-CoA + Dihydrolipoamide in the cytosol. Pyruvate dehydrogenase (dihydrolipoamide) reversible (EC 2.3.1.12), encoded by aceF.
Subsystem: Gluconeogenesis

- O2 + L-Phenylalanine + Tetrahydrobiopterin -> H2O + L-Tyrosine + 6,7-Dihydrobiopterin in the cytosol. L-Phenylalanine,tetrahydrobiopterin:oxygen oxidoreductase (4-hydroxylating) Phenylalanine, tyrosine and tryptophan biosynthesis EC:1.14.16.1, encoded by phhA.
Subsystem: Homogentisate Pathway

- ATP + Diphosphate -> ADP + Inorganic triphosphate in the cytosol. Polyphosphate kinase, encoded by WP_010654859.1.
Subsystem: Respiration

- ATP + 2-(Formamido)-N1-(5-phospho-D-ribosyl)acetamidine -> ADP + 5-amino-1-(5-phospho-D-ribosyl)imidazole + H+ + Phosphate in the cytosol. Phosphoribosylaminoimidazole synthetase (EC 6.3.3.1), encoded by purM.
Subsystem: Nucleotides and nucleic acids

- O2 + Pyridoxine -> Hydrogen peroxide + Pyridoxal in the cytosol. Pyridoxine oxidase (EC 1.4.3.5), encoded by KYQ_RS14325 or pdxH.
Subsystem: Vitamin B6 metabolism

- 2 Hydrogen peroxide + Pyridoxamine -> 2 H2O + Ammonium + 0.5 O2 + Pyridoxal in the cytosol. Pyridoxal oxidase (EC 1.4.3.5), encoded by pdxH.
Subsystem: Pyridoxine Metabolism

- D-Fructose 6-phosphate + UDPglucose -> H+ + Sucrose 6-phosphate + UDP in the cytosol. Sucrose phosphate synthase (EC 2.4.1.14), encoded by WP_019349915.1.
Subsystem: Glycogen and sucrose metabolism

- DTDP-L-rhamnose + NADP+ <-> DTDP-4-dehydro-6-deoxy-L-mannose + H+ + NADPH in the cytosol. DTDP-4-dehydrorhamnose reductase (EC 1.1.1.133), no gene assigned.
Subsystem: Lipopolysaccharide biosynthesis

- Hydrogen peroxide + Reduced thioredoxin -> 2 H2O + Oxidized thioredoxin in the cytosol. Hydrogen peroxide reductase (thioredoxin) (EC 1.11.1.16), encoded by (trxA and KYQ_RS00745) or (KYQ_RS00745 and KYQ_RS04005).
Subsystem: Cofactor and Prosthetic Group Metabolism

- H2O + UDP-N-acetyl-D-glucosamine -> N-Acetyl-D-mannosamine + H+ + UDP in the cytosol. UDP-N-acetyl-D-glucosamine 2-epimerase (Hydrolysis) (EC 5.1.3.7), encoded by neuC or wecB.
Subsystem: Aminosugar metabolism